One subsystem of EMBL GEMs Paeniglutamicibacter gangotriensis Lz1y, a genome-scale metabolic model of Paeniglutamicibacter gangotriensis Lz1y: 89 reactions and 84 genes.
The model file names no subsystems; reactions are grouped by the subsystem or pathway that their identifiers have in BiGG, VMH, KEGG or MetaCyc, so a group may be only a fragment of its pathway.

reaction | equation | compartment | EC | gene rule | PMID
2hh24dd hydratase | H2O + 2-Hydroxyhepta-2-4-dienedioate -> 2,4-Dihydroxyhept-2-enedioate | cytosol | - | WP_007272067.1 | -
2,4-dihydroxyhept-2-ene-1,7-dioic acid aldolase | 2,4-Dihydroxyhept-2-enedioate -> Pyruvate + Succinic semialdehyde | cytosol | 4.1.2.52 | WP_043475180.1 | -
Methylisocitrate lyase | Methylisocitrate <-> Pyruvate + Succinate | cytosol | 4.1.3.30 | WP_007271844.1 | -
Propanoyl-CoA: succinate CoA-transferase | Propanoyl-CoA + Succinate -> Propionate (n-C3:0) + Succinyl-CoA | cytosol | 2.8.3.1 | WP_007271889.1 | -
Propionate kinase | ADP + Propanoyl phosphate <-> ATP + Propionate (n-C3:0) | cytosol | 2.7.2.15 | WP_007272140.1 or WP_085940374.1 | -
3-hydroxycinnamate hydroxylase | 3-hydroxycinnamic acid + H+ + NADH + O2 -> 2,3-dihydroxicinnamic acid + H2O + NAD+ | cytosol | 1.14.13.127 | WP_007271311.1 | -
2,3-dihydroxycinnamate 1,2-dioxygenase | 2,3-dihydroxicinnamic acid + O2 -> H+ + 2-hydroxy-6-ketononatrienedioate | cytosol | 1.13.11.16 | WP_007271303.1 | -
2-hydroxy-6-ketononotrienedioate hydrolase | H2O + 2-hydroxy-6-ketononatrienedioate -> Fumarate + H+ + 2-Oxopent-4-enoate | cytosol | 3.7.1.14 | WP_007269416.1 | -
2-oxopent-4-enoate hydratase | H2O + 2-Oxopent-4-enoate -> 4-Hydroxy-2-oxopentanoate | cytosol | 4.2.1.80 | WP_007269467.1 or WP_007271304.1 or WP_007272067.1 | -
4-hydroxy-2-oxopentanoate aldolase | 4-Hydroxy-2-oxopentanoate -> Acetaldehyde + Pyruvate | cytosol | 4.1.3.39 | WP_007269465.1 or WP_007271306.1 | -
Aldehyde dehydrogenase (acetaldehyde, NAD) | Acetaldehyde + H2O + NAD+ -> Acetate + 2 H+ + NADH | cytosol | 1.2.1.5 | WP_007269243.1 or WP_007269523.1 or WP_007269714.1 or WP_007271975.1 or WP_007272271.1 | -
Aldehyde dehydrogenase (acetaldehyde, NADP) | Acetaldehyde + H2O + NADP+ -> Acetate + 2 H+ + NADPH | cytosol | 1.2.1.5 | WP_007269523.1 | -
3-(3-hydroxy-phenyl)propionate hydroxylase | 3-(3-hydroxy-phenyl)propionate + H+ + NADH + O2 -> 3-(2,3-Dihydroxyphenyl)propanoate + H2O + NAD+ | cytosol | 1.14.13.127 | WP_007271311.1 | -
2,3-dihydroxypheylpropionate 1,2-dioxygenase | 3-(2,3-Dihydroxyphenyl)propanoate + O2 -> H+ + 2-Hydroxy-6-oxonona-2,4-diene-1,9-dioate | cytosol | 1.13.11.16 | WP_007271303.1 | -
2-hydroxy-6-ketonona-2,4-dienedioic acid hydrolase | H2O + 2-Hydroxy-6-oxonona-2,4-diene-1,9-dioate -> H+ + 2-Oxopent-4-enoate + Succinate | cytosol | 3.7.1.14 | WP_007269416.1 | -
5-dehydro-D-gluconate reductase | 5-Dehydro-D-gluconate + H+ + NADPH <-> D-Gluconate + NADP+ | cytosol | 1.1.1.69 | WP_007271502.1 | -
Gluconokinase | ATP + D-Gluconate -> 6-Phospho-D-gluconate + ADP + H+ | cytosol | 2.7.1.12 | WP_007271500.1 | -
N-Acetylneuraminate lyase | N-Acetylneuraminate -> N-Acetyl-D-mannosamine + Pyruvate | cytosol | 4.1.3.3 | - | -
N-acetyl-D-mannosamine kinase | N-Acetyl-D-mannosamine + ATP -> N-Acetyl-D-mannosamine 6-phosphate + ADP + H+ | cytosol | 2.7.1.60 | - | -
N-acetylmannosamine 6-phosphate epimerase | N-Acetyl-D-mannosamine 6-phosphate <-> N-Acetyl-D-glucosamine 6-phosphate | cytosol | 5.1.3.9 | - | -
N-acetylglucosamine-6-phosphate deacetylase | N-Acetyl-D-glucosamine 6-phosphate + H2O -> Acetate + D-Glucosamine 6-phosphate | cytosol | 3.5.1.25 | WP_007270063.1 | -
Glucosamine-6-phosphate deaminase | D-Glucosamine 6-phosphate + H2O -> D-Fructose 6-phosphate + Ammonium | cytosol | 3.5.99.6 | WP_007270523.1 | -
Mannitol-1-phosphate 5-dehydrogenase | D-Mannitol 1-phosphate + NAD+ <-> D-Fructose 6-phosphate + H+ + NADH | cytosol | 1.1.1.17 | WP_007271097.1 | -
Mannose-6-phosphate isomerase | D-Mannose 6-phosphate <-> D-Fructose 6-phosphate | cytosol | 5.3.1.8 | WP_007270603.1 or WP_007270653.1 or WP_083873932.1 | -
Adenosine hydrolase | Adenosine + H2O -> Adenine + D-Ribose | cytosol | 3.2.2.8 | WP_007271876.1 | -
Ribokinase | ATP + D-Ribose -> ADP + H+ + Alpha-D-Ribose 5-phosphate | cytosol | 2.7.1.15 | WP_007269700.1 or WP_007270143.1 | -
Aldehyde dehydrogenase (phenylacetaldehyde, NAD) | H2O + NAD+ + Phenylacetaldehyde <-> 2 H+ + NADH + Phenylacetic acid | cytosol | 1.2.1.5 | WP_007269760.1 | -
Phenylacetate-CoA ligase | ATP + CoA + Phenylacetic acid -> AMP + Phenylacetyl-CoA + Diphosphate | cytosol | 6.2.1.30 | WP_007270902.1 | -
Ring 1,2-phenylacetyl-CoA epoxidase (NADPH) | H+ + NADPH + O2 + Phenylacetyl-CoA -> H2O + NADP+ + Ring 1,2-epoxyphenylacetyl-CoA | cytosol | - | WP_007270921.1 and WP_007270922.1 and WP_007270923.1 and WP_007270924.1 and WP_007270925.1 | -
Ring 1,2-epoxyphenylacetyl-CoA isomerase (oxepin-CoA forming) | Ring 1,2-epoxyphenylacetyl-CoA <-> 2-oxepin-2(3H)-ylideneacetyl-CoA | cytosol | - | - | -
Oxepin-CoA hydrolase/ 3-oxo-5,6-dehydrosuberyl-CoA semialdehyde dehydrogenase (NADP+) | 2-oxepin-2(3H)-ylideneacetyl-CoA + 2 H2O + NADP+ -> 3-oxo-5,6-dehydrosuberyl-CoA + 2 H+ + NADPH | cytosol | - | WP_007270890.1 | -
3-oxo-5,6-dehydrosuberyl-CoA thiolase | 3-oxo-5,6-dehydrosuberyl-CoA + CoA -> 2,3-dehydroadipyl-CoA + Acetyl-CoA | cytosol | 2.3.1.223 | - | -
2,3-dehydroadipyl-CoA hydratase | 2,3-dehydroadipyl-CoA + H2O <-> (3S)-3-Hydroxyadipyl-CoA | cytosol | 4.2.1.17 | WP_007270926.1 or WP_007271663.1 | -
3-hydroxyadipyl-CoA dehydrogenase (NAD+) | (3S)-3-Hydroxyadipyl-CoA + NAD+ <-> H+ + NADH + 3-Oxoadipyl-CoA | cytosol | 1.1.1.35 | WP_007271976.1 | -
Acetyl-CoA:butyrate-CoA transferase | Acetyl-CoA + Butyrate (n-C4:0) -> Acetate + Butanoyl-CoA | cytosol | 2.8.3.8 | WP_007269593.1 and WP_007269607.1 | -
Acetyl-CoA:hexanoate-CoA transferase | Acetyl-CoA + Hexanoate (n-C6:0) -> Acetate + Hexanoyl-CoA (n-C6:0CoA) | cytosol | 2.8.3.8 | WP_007269593.1 and WP_007269607.1 | -
Aldehyde dehydrogenase (propanal, NADP) | H2O + NADP+ + Propanal -> 2 H+ + NADPH + Propionate (n-C3:0) | cytosol | - | WP_007269523.1 | -
Aldehyde dehydrogenase (butanal, NAD) | Butanal + H2O + NAD+ -> Butyrate (n-C4:0) + 2 H+ + NADH | cytosol | - | WP_007269714.1 | -
Butyraldehyde:ferredoxin oxidoreductase | Butanal + H2O + Ferredoxin (oxidized form 4:2) <-> Butyrate (n-C4:0) + 3 H+ + Ferredoxin (reduced form 4:2) | cytosol | - | - | -
3-methyl-2-oxopentanoate dehydrogenase (ferredoxin) | (S)-3-Methyl-2-oxopentanoate + CoA + Ferredoxin (oxidized form 4:2) <-> CO2 + H+ + 2-Methylbutanoyl-CoA + Ferredoxin (reduced form 4:2) | cytosol | - | - | -
Allantoate amidohydrolase | Allantoate + 2 H+ + 2 H2O -> CO2 + 2 Ammonium + (-)-Ureidoglycolate | cytosol | 3.5.3.9 | WP_007270474.1 | -
6-phospho-beta-glucosidase | H2O + 6pgg c -> D-Glucose 6-phosphate + D-Glucose | cytosol | - | WP_007270145.1 | -
Phosphoglucomutase | D-Glucose 1-phosphate <-> D-Glucose 6-phosphate | cytosol | 5.4.2.5 | WP_007269242.1 or WP_007273182.1 | -
Alpha,alpha-trehalose-phosphate synthase (UDP-forming) | D-Glucose 6-phosphate + UDPglucose -> H+ + Alpha,alpha'-Trehalose 6-phosphate + UDP | cytosol | 2.4.1.15 | WP_007271874.1 | -
Trehalose-phosphatase | H2O + Alpha,alpha'-Trehalose 6-phosphate -> Phosphate + Trehalose | cytosol | 3.1.3.12 | WP_085940374.1 | -
Maltose trehalose isomerase | Trehalose <-> Maltose | cytosol | 5.4.99.16 | - | -
3,5-cyclic-nucleotide phosphodiesterase | H2O + Cyclic diguanosine monophosphate -> H+ + 5-Phosphoguanylyl(3->5)guanosine | cytosol | - | WP_007271901.1 or WP_043473220.1 | -
Cytidine hydrolase | Cytidine + H2O -> Cytosine + D-Ribose | cytosol | 3.2.2.8 | WP_007271876.1 or WP_007271879.1 | -
Deoxyribokinase | ATP + Deoxyribose -> 2-Deoxy-D-ribose 5-phosphate + ADP + H+ | cytosol | 2.7.1.15 | WP_007269700.1 | -
Deoxyribose-phosphate aldolase | 2-Deoxy-D-ribose 5-phosphate -> Acetaldehyde + Glyceraldehyde 3-phosphate | cytosol | 4.1.2.4 | WP_007270546.1 | -
D(-)-tartrate dehydratase | D-tartrate -> H2O + Oxaloacetate | cytosol | 4.2.1.81 | WP_007270759.1 | -
2-methylcitrate synthase | H2O + Oxaloacetate + Propanoyl-CoA -> 2-Methylcitrate + CoA + H+ | cytosol | 2.3.3.5 | - | -
2-methylcitrate dehydratase | 2-Methylcitrate -> Cis-2-Methylaconitate + H2O | cytosol | 4.2.1.79 | - | -
2-methylisocitrate dehydratase | Cis-2-Methylaconitate + H2O <-> Methylisocitrate | cytosol | 4.2.1.99 | WP_007270083.1 or WP_007271684.1 or WP_007272995.1 | -
Beta-fructofuranosidase | H2O + Sucrose 6-phosphate -> D-Fructose + D-Glucose 6-phosphate | cytosol | 3.2.1.26 | - | -
Hexokinase (D-fructose:ATP) | ATP + D-Fructose -> ADP + D-Fructose 6-phosphate + H+ | cytosol | 2.7.1.4 | WP_007269255.1 | -
Fructose-1-phosphate kinase | ATP + D-Fructose 1-phosphate -> ADP + D-Fructose 1,6-bisphosphate + H+ | cytosol | 2.7.1.56 | WP_007269706.1 | -
A-galactosidase (melibiose) | H2O + Melibiose -> D-Galactose + D-Glucose | cytosol | 3.2.1.22 | WP_007271869.1 | -
Galactokinase | ATP + D-Galactose <-> ADP + Alpha-D-Galactose 1-phosphate + H+ | cytosol | 2.7.1.6 | WP_007271240.1 | -
Hydroxypyruvate isomerase | Hydroxypyruvate <-> 2-Hydroxy-3-oxopropanoate | cytosol | 5.3.1.22 | WP_007269473.1 | -
Tartronate semialdehyde reductase | 2-Hydroxy-3-oxopropanoate + H+ + NADH <-> (R)-Glycerate + NAD+ | cytosol | 1.1.1.60 | WP_007269474.1 | -
Hydroxypyruvate reductase (NADH) | H+ + Hydroxypyruvate + NADH -> (R)-Glycerate + NAD+ | cytosol | 1.1.1.81 | WP_007272272.1 or WP_043472607.1 or WP_083874176.1 | -
L-idonate 5-dehydrogenase | 5-Dehydro-D-gluconate + H+ + NADH <-> L-Idonate + NAD+ | cytosol | 1.1.1.366 | WP_007271503.1 | -
L-indonate 5-dehydrogenase (NADP) | 5-Dehydro-D-gluconate + H+ + NADPH -> L-Idonate + NADP+ | cytosol | 1.1.1.264 | WP_007271503.1 | -
Ketoinositol reductase | Myo-Inositol + NADP+ <-> H+ + NADPH + 2-Inosose | cytosol | - | WP_007270688.1 | -
Lactaldehyde dehydrogenase | H2O + L-Lactaldehyde + NAD+ -> 2 H+ + L-Lactate + NADH | cytosol | 1.2.1.22 | WP_007269523.1 or WP_007269714.1 | -
Lacaldehyde reductase (S-propane-1,2-diol forming) | H+ + L-Lactaldehyde + NADH <-> (S)-Propane-1,2-diol + NAD+ | cytosol | 1.1.1.77 | WP_007269243.1 | -
Maltodextrin glucosidase (maltoheptaose) | H2O + Maltoheptaose -> D-Glucose + Maltohexaose | cytosol | 3.2.1.20 | WP_007271869.1 | -
Maltodextrin glucosidase (maltohexaose) | H2O + Maltohexaose -> D-Glucose + Maltopentaose | cytosol | 3.2.1.20 | WP_007271869.1 | -
Maltodextrin glucosidase (maltopentaose) | H2O + Maltopentaose -> D-Glucose + Maltotetraose | cytosol | 3.2.1.74 | WP_007271869.1 | -
Maltodextrin glucosidase (maltotetraose) | H2O + Maltotetraose -> D-Glucose + Maltotriose | cytosol | - | WP_007271869.1 | -
Maltodextrin glucosidase (maltotriose) | H2O + Maltotriose -> D-Glucose + Maltose | cytosol | 3.2.1.20 | WP_007271869.1 | -
Phosphoglycolate phosphatase | 2-Phosphoglycolate + H2O -> Glycolate + Phosphate | cytosol | 3.1.3.18 | WP_007272738.1 or WP_007273182.1 | -
Glycolate oxidase | Glycolate + Ubiquinone-8 -> Glyoxylate + Ubiquinol-8 | cytosol | - | WP_007271859.1 | -
Glycolate oxidase | Glycolate + Menaquinone 8 -> Glyoxylate + Menaquinol 8 | cytosol | - | WP_007271859.1 | -
Glycolate oxidase | 2-Demethylmenaquinone 8 + Glycolate -> 2-Demethylmenaquinol 8 + Glyoxylate | cytosol | - | WP_007271859.1 | -
Phosphomannomutase | D-Mannose 1-phosphate <-> D-Mannose 6-phosphate | cytosol | 5.4.2.8 | WP_007270545.1 or WP_007271059.1 or WP_083874233.1 | -
Mannose 6-phosphate phosphatase | H2O + D-Mannose 6-phosphate -> D-Mannose + Phosphate | cytosol | - | WP_043474987.1 | -
Hexokinase (D-mannose:ATP) | ATP + D-Mannose -> ADP + H+ + D-Mannose 6-phosphate | cytosol | 2.7.1.7 | - | -
Phenylpropanoate Dioxygenase | H+ + NADH + O2 + Phenylpropanoate -> Cis-3-(3-carboxyethyl)-3,5-cyclohexadiene-1,2-diol + NAD+ | cytosol | 1.14.12.19 | WP_007271287.1 and WP_007271296.1 and WP_007271299.1 and WP_007271320.1 | -
2,3-dihydroxyphenylpropionate dehydrogenase | Cis-3-(3-carboxyethyl)-3,5-cyclohexadiene-1,2-diol + NAD+ -> 3-(2,3-Dihydroxyphenyl)propanoate + H+ + NADH | cytosol | 1.3.1.87 | WP_007271295.1 | -
Phosphate acetyltransferase | Phosphate + Propanoyl-CoA -> CoA + Propanoyl phosphate | cytosol | 2.3.1.8 | WP_043475654.1 | -
UDPglucose 4-epimerase | UDPglucose <-> UDPgalactose | cytosol | 5.1.3.2 | WP_007269853.1 or WP_007269857.1 or WP_083873936.1 | -
Uridine hydrolase | H2O + Uridine -> D-Ribose + Uracil | cytosol | 3.2.2.3 | WP_007271876.1 or WP_007271879.1 | -
Formyl-CoA Transferase | Formyl-CoA + Oxalate <-> Formate + Oxalyl-CoA | cytosol | 2.8.3.16 | WP_007271971.1 | -
Oxalyl-CoA decarboxylase | H+ + Oxalyl-CoA -> CO2 + Formyl-CoA | cytosol | 4.1.1.8 | - | -
Glycerol-3-phosphate dehydrogenase (NADP) | Glycerol 3-phosphate + NADP+ <-> Dihydroxyacetone phosphate + H+ + NADPH | cytosol | 1.1.1.94 | WP_007270263.1 | -
Glycerol-3-phosphatase | Glycerol 3-phosphate + H2O -> Glycerol + Phosphate | cytosol | 3.1.3.21 | WP_007273182.1 | -
Glycerol kinase | ATP + Glycerol -> ADP + Glycerol 3-phosphate + H+ | cytosol | 2.7.1.30 | WP_007272149.1 | -

Subsystem: Alternate Carbon Metabolism